L-lysine biosynthesis via AAA pathway in Flavilitoribacter nigricans DSM 23189 = NBRC 102662

Class: Amino-acid biosynthesis. Proteins placed by automatic annotation (unreviewed entries).

Sub-pathway: L-lysine from L-alpha-aminoadipate (fungal route)
Step 3 of 3: saccharopine dehydrogenase (NAD(+), L-lysine-forming) (EC 1.5.1.7). Genes: CRP01_13330 (A0A2D0NC53)
  L-saccharopine + NAD(+) + H2O = L-lysine + 2-oxoglutarate + NADH + H(+) [RHEA:12440]
